Organism: Flavobacterium silvisoli. Proteins placed by automatic annotation (unreviewed entries).

Member: glycine hydroxymethyltransferase (EC 2.1.2.1). Genes: glyA (EZL74_04900, A0A4Q9Z188)
  (6R)-5,10-methylene-5,6,7,8-tetrahydrofolate + glycine + H2O = (6S)-5,6,7,8-tetrahydrofolate + L-serine [RHEA:15481]
Member: methylenetetrahydrofolate reductase (NADH) (EC 1.5.1.54); methylenetetrahydrofolate reductase [NAD(P)H] (EC 1.5.1.20). Genes: metF (EZL74_02485, A0A4Q9Z2K1)
  (6S)-5-methyl-5,6,7,8-tetrahydrofolate + NAD(+) = (6R)-5,10-methylene-5,6,7,8-tetrahydrofolate + NADH + H(+) [RHEA:19821]
Member: methenyltetrahydrofolate cyclohydrolase (EC 3.5.4.9); methylenetetrahydrofolate dehydrogenase (NADP(+)) (EC 1.5.1.5). Genes: folD (EZL74_04125, A0A4Q9Z2M0)
  (6R)-5,10-methenyltetrahydrofolate + H2O = (6R)-10-formyltetrahydrofolate + H(+) [RHEA:23700]
  (6R)-5,10-methylene-5,6,7,8-tetrahydrofolate + NADP(+) = (6R)-5,10-methenyltetrahydrofolate + NADPH [RHEA:22812]

Pathway: tetrahydrofolate interconversion (one-carbon metabolism) in Flavobacterium silvisoli.
